Organism: candidate division MSBL1 archaeon SCGC-AAA382C18. Proteins placed by automatic annotation (unreviewed entries).

Sub-pathway: L-leucine from 3-methyl-2-oxobutanoate
Step 2 of 4: 3-isopropylmalate dehydratase (EC 4.2.1.33). Genes: leuC (AKJ52_01225, A0A133VKK7), leuD (AKJ52_01220, A0A133VKM6), leuD (AKJ52_00370, A0A133VLM6), leuC (AKJ52_00375, A0A133VLQ2)
  (2R,3S)-3-isopropylmalate = (2S)-2-isopropylmalate [RHEA:32287]

Pathway: L-leucine biosynthesis (amino-acid biosynthesis) in candidate division MSBL1 archaeon SCGC-AAA382C18.
